EMBL GEMs Hydrogenobacter thermophilus TK 6: genome-scale metabolic model of Hydrogenobacter thermophilus TK 6
Built automatically with CarveMe from the RefSeq genome (Machado et al. 2018, PMID 30192979).

The model has 1097 reactions, 866 metabolites and 453 genes. Metabolites by compartment: cytosol 665, periplasm 112, extracellular space 89.
The model file names no subsystems; reactions are grouped by the subsystem or pathway that their identifiers have in BiGG, VMH, KEGG or MetaCyc, so a group may be only a fragment of its pathway.

Subsystems (reactions, genes):
- Cofactor and Prosthetic Group Biosynthesis: 114, 92
- Cell Envelope Biosynthesis: 95, 24
- Exchange and demand reactions: 91, 0
- Glycerophospholipid metabolism: 89, 9
- Transport, Inner Membrane: 63, 12
- Nucleotide Salvage Pathway: 59, 28
- Transport, Outer Membrane Porin: 43, 1
- Alternate Carbon Metabolism: 42, 28
- Lipopolysaccharide Biosynthesis / Recycling: 39, 22
- Transport: 31, 14
- Inorganic Ion Transport and Metabolism: 30, 19
- Arginine and proline metabolism: 27, 22
- Purine and Pyrimidine Biosynthesis: 22, 23
- Transport, Outer Membrane: 20, 7
- Tyrosine, Tryptophan, and Phenylalanine Metabolism: 19, 20
- Glycolysis / Gluconeogenesis: 17, 20
- Valine, leucine, and isoleucine metabolism: 15, 11
- Oxidative Phosphorylation: 15, 13
- Transport, extracellular: 14, 6
- Reactions with no subsystem: 12, 7
- Folate Metabolism: 12, 9
- Cysteine Metabolism: 11, 10
- Threonine and Lysine Metabolism: 11, 12
- Vitamins and Cofactor Biosynthesis: 11, 9
- Histidine metabolism: 10, 10
- Membrane Lipid Metabolism: 9, 9
- Nitrogen metabolism: 9, 5
- Citric Acid Cycle: 8, 9
- Pentose phosphate pathway: 8, 7
- Amino acids and related molecules: 7, 5
- Energy Metabolism: 7, 6
- Amino Acid Metabolism: 6, 3
- Pyruvate metabolism: 6, 3
- Lysine metabolism: 6, 3
- 4 hydroxyphenylacetate catabolism: 5, 1
- Alanine and Aspartate Metabolism: 5, 7
- Murein Biosynthesis: 4, 4
- Sulfur metabolism: 4, 2
- Glycine and Serine Metabolism: 4, 3
- Fatty Acid Metabolism: 4, 0
- Lysine biosynthesis: 3, 1
- Murein Recycling: 3, 8
- Methionine Metabolism: 3, 4
- Methylglyoxal Metabolism: 3, 2
- Central Metabolism: 3, 4
- Glycine, serine, alanine, and threonine metabolism: 3, 2
- NAD Metabolism: 3, 2
- TCA cycle: 3, 7
- Nucleotide Metabolism: 2, 2
- Nucleotides: 2, 2
- Thiamine metabolism: 2, 1
- Coenzymes and prosthetic groups: 2, 2
- Glycerolipid metabolism: 2, 3
- Carbohydrates and related molecules: 2, 1
- Aromatic Compound degradation: 2, 1
- Membrane bioenergetics: 2, 1
- Pyrimidine metabolism: 2, 2
- Riboflavin metabolism: 2, 2
- Polyprenyl Metabolism: 2, 1
- Glycine, serine and threonine metabolism: 2, 2
- Glutamate metabolism: 2, 2
- Glyoxylate and dicarboxylate metabolism: 2, 2
- Glyoxylate Metabolism: 2, 1
- Biomass and maintenance functions: 2, 3
- Gluconeogenesis: 2, 2
- Anaplerotic Reactions: 2, 4
- Nucleotides and nucleic acids: 2, 4
- Aminosugars metabolism: 1, 0
- Vitamins & Cofactor Biosynthesis: 1, 1
- Propanoate metabolism: 1, 1
- Pyruvate Met: 1, 1
- Purine metabolism (De novo): 1, 2
- IMP Biosynthesis: 1, 2
- Redox Metabolism: 1, 1
- Putative Transporters: 1, 0
- Folate biosynthesis: 1, 1
- Fructose and mannose metabolism: 1, 1
- Methane metabolism: 1, 7
- Photosynthesis: 1, 0
- Respiratory chain: 1, 0
- One carbon pool by folate: 1, 2
- Calvin cycle/Pentose phosphate pathway: 1, 0
- Butanoate metabolism: 1, 0
- ICIT transport: 1, 0
- Anaplerotic Pathway: 1, 3
- Starch and sucrose metabolism: 1, 1
- Inositol phosphate metabolism: 1, 1
- 1 2 Propanediol Catabolism: 1, 0
- Nicotinate and nicotinamide metabolism: 1, 1
- Purine metabolism: 1, 1
- Other: 1, 0
- Nitrite metabolism: 1, 1
- Aromatic Acid Breakdown: 1, 0
- Glycogen and sucrose metabolism: 1, 1
- Alanine, aspartate and glutamate metabolism: 1, 1
- Oxidoreduction of electron transfer metabolites: 1, 1
- Cofactor and Prosthetic Group Metabolism: 1, 3
- Aminosugar metabolism: 1, 1

Biomass reaction Biomass reaction: 0.000215957 10-Formyltetrahydrofolate + 0.497466 L-Alanine + 0.000215957 S-Adenosyl-L-methionine + 0.286451 L-Arginine + 0.233442 L-Asparagine + 0.233442 L-Aspartate + 52.4155 ATP + 0.00504062 Calcium + 0.00504062 Chloride + 0.000557809 Coenzyme A + 9.68419e-05 Co2+ + 0.129292 CTP + 0.000686609 Cu2+ + 0.0886878 L-Cysteine + 0.0253397 DATP + 0.0261638 DCTP + 0.0261638 DGTP + 0.0253397 DTTP + 0.000215957 Flavin adenine dinucleotide oxidized + 0.00650293 Fe2+ + 0.00756142 Fe3+ + 0.254849 L-Glutamine + 0.254849 L-Glutamate + 0.59329 Glycine + 0.208303 GTP + 47.0666 H2O + 0.0917461 L-Histidine + 0.281354 L-Isoleucine + 0.189029 Potassium + 0.436303 L-Leucine + 0.332324 L-Lysine + 0.148832 L-Methionine + 0.00840103 Magnesium + 0.000215957 5,10-Methylenetetrahydrofolate + 0.000669178 Mn2+ + 9.68419e-05 Menaquinol 8 + 0.00177318 Nicotinamide adenine dinucleotide + 0.000432883 Nicotinamide adenine dinucleotide phosphate + 0.179414 L-Phenylalanine + 0.214074 L-Proline + 0.000215957 Pyridoxal 5'-phosphate + 0.000215957 Riboflavin + 0.208977 L-Serine + 0.004201 Sulfate + 0.000215957 5,6,7,8-Tetrahydrofolate + 0.000215957 Thiamine diphosphate + 0.245675 L-Threonine + 0.0550478 L-Tryptophan + 0.133541 L-Tyrosine + 0.0968419 Undecaprenyl-diphospho-N-acetylmuramoyl-(N-acetylglucosamine)-L-ala-D-glu-meso-2,6-diaminopimeloyl-D-ala-D-ala + 0.139553 UTP + 0.409798 L-Valine + 0.000330231 Zinc => 52.2462 ADP + 52.2462 H+ + 52.242 Phosphate + 0.749462 Diphosphate